Biosynthesis of unsaturated fatty acids - Sander lucioperca (pikeperch)
KEGG pathway sluc01040
Organism: Sander lucioperca (pikeperch) (Eukaryotes > Animals > Fishes > other Teleostei)
The steps and any description are KEGG's general ones. This genome's genes are matched to them by orthology.
Class: Metabolism > Lipid metabolism

beta-Oxidation, peroxisome, VLCFA (module M00861, complete in this genome):
Step 1: (6Z,9Z,12Z,15Z,18Z,21Z)-Tetracosahexaenoyl-CoA => (2E,6Z,9Z,12Z,15Z,18Z,21Z)-Tetracosaheptaenoyl-CoA. (6Z,9Z,12Z,15Z,18Z,21Z)-Tetracosahexaenoyl-CoA + Oxygen <=> (2E,6Z,9Z,12Z,15Z,18Z,21Z)-Tetracosaheptaenoyl-CoA + Hydrogen peroxide (R07934, EC 1.3.3.6). Catalysed by acyl-CoA oxidase: acox1 (116042638), 116043891, 116043880.
Step 2: (2E,6Z,9Z,12Z,15Z,18Z,21Z)-Tetracosaheptaenoyl-CoA => (3R,6Z,9Z,12Z,15Z,18Z,21Z)-3-Hydroxytetracosahexaenoyl-CoA. (3R,6Z,9Z,12Z,15Z,18Z,21Z)-3-Hydroxytetracosahexaenoyl-CoA <=> (2E,6Z,9Z,12Z,15Z,18Z,21Z)-Tetracosaheptaenoyl-CoA + H2O (R07935, EC 4.2.1.119). Catalysed by (3R)-3-hydroxyacyl-CoA dehydrogenase / 3a,7a,12a-trihydroxy-5b-cholest-24-enoyl-CoA hydratase / enoyl-CoA hydratase 2: hsd17b4 (116054060).
Step 3: (3R,6Z,9Z,12Z,15Z,18Z,21Z)-3-Hydroxytetracosahexaenoyl-CoA => (6Z,9Z,12Z,15Z,18Z,21Z)-3-Oxotetracosahexaenoyl-CoA. (3R,6Z,9Z,12Z,15Z,18Z,21Z)-3-Hydroxytetracosahexaenoyl-CoA + NAD+ <=> (6Z,9Z,12Z,15Z,18Z,21Z)-3-Oxotetracosahexaenoyl-CoA + NADH + H+ (R07936, EC 1.1.1.-). Catalysed by (3R)-3-hydroxyacyl-CoA dehydrogenase / 3a,7a,12a-trihydroxy-5b-cholest-24-enoyl-CoA hydratase / enoyl-CoA hydratase 2: hsd17b4.
Step 4: (6Z,9Z,12Z,15Z,18Z,21Z)-3-Oxotetracosahexaenoyl-CoA => (4Z,7Z,10Z,13Z,16Z,19Z)-Docosahexaenoyl-CoA. (4Z,7Z,10Z,13Z,16Z,19Z)-Docosahexaenoyl-CoA + Acetyl-CoA <=> CoA + (6Z,9Z,12Z,15Z,18Z,21Z)-3-Oxotetracosahexaenoyl-CoA (R07937, EC 2.3.1.16, 2.3.1.176). Catalysed by acetyl-CoA acyltransferase 1: acaa1 (116059790); sterol carrier protein 2: scp2a (116045792).
Step 5: New starting compound: (6Z,9Z,12Z,15Z,18Z)-Tetracosapentaenoyl-CoA => (2E,6Z,9Z,12Z,15Z,18Z)-Tetracosahexaenoyl-CoA. (6Z,9Z,12Z,15Z,18Z)-Tetracosapentaenoyl-CoA + Oxygen <=> (2E,6Z,9Z,12Z,15Z,18Z)-Tetracosahexaenoyl-CoA + Hydrogen peroxide (R07950, EC 1.3.3.6). Catalysed by acyl-CoA oxidase: acox1, 116043891, 116043880.
Step 6: (2E,6Z,9Z,12Z,15Z,18Z)-Tetracosahexaenoyl-CoA => (3R,6Z,9Z,12Z,15Z,18Z)-3-Hydroxytetracosapentaenoyl-CoA. (3R,6Z,9Z,12Z,15Z,18Z)-3-Hydroxytetracosapentaenoyl-CoA <=> (2E,6Z,9Z,12Z,15Z,18Z)-Tetracosahexaenoyl-CoA + H2O (R07951, EC 4.2.1.119). Catalysed by (3R)-3-hydroxyacyl-CoA dehydrogenase / 3a,7a,12a-trihydroxy-5b-cholest-24-enoyl-CoA hydratase / enoyl-CoA hydratase 2: hsd17b4.
Step 7: (3R,6Z,9Z,12Z,15Z,18Z)-3-Hydroxytetracosapentaenoyl-CoA => (6Z,9Z,12Z,15Z,18Z)-3-Oxotetracosapentaenoyl-CoA. (3R,6Z,9Z,12Z,15Z,18Z)-3-Hydroxytetracosapentaenoyl-CoA + NAD+ <=> (6Z,9Z,12Z,15Z,18Z)-3-Oxotetracosapentaenoyl-CoA + NADH + H+ (R07952, EC 1.1.1.-). Catalysed by (3R)-3-hydroxyacyl-CoA dehydrogenase / 3a,7a,12a-trihydroxy-5b-cholest-24-enoyl-CoA hydratase / enoyl-CoA hydratase 2: hsd17b4.
Step 8: (6Z,9Z,12Z,15Z,18Z)-3-Oxotetracosapentaenoyl-CoA => (4Z,7Z,10Z,13Z,16Z)-Docosapentaenoyl-CoA. (4Z,7Z,10Z,13Z,16Z)-Docosapentaenoyl-CoA + Acetyl-CoA <=> CoA + (6Z,9Z,12Z,15Z,18Z)-3-Oxotetracosapentaenoyl-CoA (R07953, EC 2.3.1.16, 2.3.1.176). Catalysed by acetyl-CoA acyltransferase 1: acaa1; sterol carrier protein 2: scp2a.

Further reactions:
- (4Z,7Z,10Z,13Z,16Z,19Z)-Docosahexaenoyl-CoA => (4Z,7Z,10Z,13Z,16Z,19Z)-Docosahexaenoic acid. (4Z,7Z,10Z,13Z,16Z,19Z)-Docosahexaenoyl-CoA + H2O <=> CoA + (4Z,7Z,10Z,13Z,16Z,19Z)-Docosahexaenoic acid (R08180, EC 3.1.2.2). Catalysed by acyl-coenzyme A thioesterase 1/2/4: 116059986, 116048852, 116036280, 116036283.
- Palmitoyl-CoA => Hexadecanoic acid. Palmitoyl-CoA + H2O <=> CoA + Hexadecanoic acid (R01274, EC 3.1.2.2). Catalysed by acyl-coenzyme A thioesterase 1/2/4: 116059986, 116048852, 116036280, 116036283; acyl-coenzyme A thioesterase 7: acot7 (116040723).
- Palmitoyl-CoA => 3-Oxostearoyl-CoA + CO2 + CoA. Malonyl-CoA + Palmitoyl-CoA <=> 3-Oxostearoyl-CoA + CoA + CO2 (R07758, EC 2.3.1.199). Catalysed by elongation of very long chain fatty acids protein 6: 116052829, elovl6 (116052911), 116060944.
- 3-Oxostearoyl-CoA + NADPH + H+ => NADP+ + 3-Hydroxyoctadecanoyl-CoA. 3-Oxostearoyl-CoA + NADPH + H+ <=> 3-Hydroxyoctadecanoyl-CoA + NADP+ (R07759, EC 1.1.1.330). Catalysed by 17beta-estradiol 17-dehydrogenase / very-long-chain 3-oxoacyl-CoA reductase: hsd17b12b (116043441), hsd17b12a (116046803), hsd20b2 (116064965).
- 3-Hydroxyoctadecanoyl-CoA => (2E)-Octadecenoyl-CoA. 3-Hydroxyoctadecanoyl-CoA <=> (2E)-Octadecenoyl-CoA + H2O (R07760, EC 4.2.1.134). Catalysed by very-long-chain (3R)-3-hydroxyacyl-CoA dehydratase: hacd4 (116049816), hacd2 (116066942), 116067208, hacd1 (116045309), hacd3 (116038735).
- NADPH + H+ + (2E)-Octadecenoyl-CoA => Stearoyl-CoA. (2E)-Octadecenoyl-CoA + NADPH + H+ <=> Stearoyl-CoA + NADP+ (R07761, EC 1.3.1.93). Catalysed by very-long-chain enoyl-CoA reductase: tecrb (116042814), tecra (116059458), 116055761.
- Stearoyl-CoA => Oleoyl-CoA. Stearoyl-CoA + 2 Ferrocytochrome b5 + Oxygen + 2 H+ <=> Oleoyl-CoA + 2 Ferricytochrome b5 + 2 H2O (R02222, EC 1.14.19.1). Catalysed by stearoyl-CoA desaturase (Delta-9 desaturase): scd (116061445), scdb (116054616).
- Oleoyl-CoA => (9Z)-Octadecenoic acid. Oleoyl-CoA + H2O <=> CoA + (9Z)-Octadecenoic acid (R08176, EC 3.1.2.2). Catalysed by acyl-coenzyme A thioesterase 1/2/4: 116059986, 116048852, 116036280, 116036283; acyl-coenzyme A thioesterase 7: acot7.
- Linoleoyl-CoA => gamma-Linolenoyl-CoA. Linoleoyl-CoA + 2 Ferrocytochrome b5 + Oxygen + 2 H+ <=> gamma-Linolenoyl-CoA + 2 Ferricytochrome b5 + 2 H2O (R03814, EC 1.14.19.3). Catalysed by acyl-CoA 6-desaturase (Delta-6 desaturase): fads2 (116038811), 116038812.
- gamma-Linolenoyl-CoA => (6Z,9Z,12Z)-Octadecatrienoic acid. gamma-Linolenoyl-CoA + H2O <=> CoA + (6Z,9Z,12Z)-Octadecatrienoic acid (R08181, EC 3.1.2.2). Catalysed by acyl-coenzyme A thioesterase 1/2/4: 116059986, 116048852, 116036280, 116036283; acyl-coenzyme A thioesterase 7: acot7.
- Linoleoyl-CoA => Linoleate. Linoleoyl-CoA + H2O <=> CoA + Linoleate (R08177, EC 3.1.2.2). Catalysed by acyl-coenzyme A thioesterase 1/2/4: 116059986, 116048852, 116036280, 116036283; acyl-coenzyme A thioesterase 7: acot7.
- (9Z,12Z,15Z)-Octadecatrienoyl-CoA => (6Z,9Z,12Z,15Z)-Octadecatetraenoyl-CoA. (9Z,12Z,15Z)-Octadecatrienoyl-CoA + 2 Ferrocytochrome b5 + Oxygen + 2 H+ <=> (6Z,9Z,12Z,15Z)-Octadecatetraenoyl-CoA + 2 Ferricytochrome b5 + 2 H2O (R07933, EC 1.14.19.3). Catalysed by acyl-CoA 6-desaturase (Delta-6 desaturase): fads2, 116038812.
- (9Z,12Z,15Z)-Octadecatrienoyl-CoA => (9Z,12Z,15Z)-Octadecatrienoic acid. (9Z,12Z,15Z)-Octadecatrienoyl-CoA + H2O <=> CoA + (9Z,12Z,15Z)-Octadecatrienoic acid (R08178, EC 3.1.2.2). Catalysed by acyl-coenzyme A thioesterase 1/2/4: 116059986, 116048852, 116036280, 116036283; acyl-coenzyme A thioesterase 7: acot7.
- Oleoyl-CoA => (6Z,9Z)-Octadecadienoyl-CoA. Oleoyl-CoA + 2 Ferrocytochrome b5 + Oxygen + 2 H+ <=> (6Z,9Z)-Octadecadienoyl-CoA + 2 Ferricytochrome b5 + 2 H2O (R12167, EC 1.14.19.3). Catalysed by acyl-CoA 6-desaturase (Delta-6 desaturase): fads2, 116038812.
- Stearoyl-CoA => Octadecanoic acid. Stearoyl-CoA + H2O <=> CoA + Octadecanoic acid (R08174, EC 3.1.2.2). Catalysed by acyl-coenzyme A thioesterase 1/2/4: 116059986, 116048852, 116036280, 116036283; acyl-coenzyme A thioesterase 7: acot7.
- Eicosanoyl-CoA => Icosanoic acid. Eicosanoyl-CoA + H2O <=> CoA + Icosanoic acid (R08175, EC 3.1.2.2). Catalysed by acyl-coenzyme A thioesterase 1/2/4: 116059986, 116048852, 116036280, 116036283.
- (9Z,12Z,15Z,18Z,21Z)-Tetracosapentaenoyl-CoA => (6Z,9Z,12Z,15Z,18Z,21Z)-Tetracosahexaenoyl-CoA. (9Z,12Z,15Z,18Z,21Z)-Tetracosapentaenoyl-CoA + 2 Ferrocytochrome b5 + Oxygen + 2 H+ <=> (6Z,9Z,12Z,15Z,18Z,21Z)-Tetracosahexaenoyl-CoA + 2 Ferricytochrome b5 + 2 H2O (R11110, EC 1.14.19.3). Catalysed by acyl-CoA 6-desaturase (Delta-6 desaturase): fads2, 116038812.
- (9Z,12Z,15Z,18Z)-Tetracosatetraenoyl-CoA => (6Z,9Z,12Z,15Z,18Z)-Tetracosapentaenoyl-CoA. (9Z,12Z,15Z,18Z)-Tetracosatetraenoyl-CoA + 2 Ferrocytochrome b5 + Oxygen + 2 H+ <=> (6Z,9Z,12Z,15Z,18Z)-Tetracosapentaenoyl-CoA + 2 Ferricytochrome b5 + 2 H2O (R11111, EC 1.14.19.3). Catalysed by acyl-CoA 6-desaturase (Delta-6 desaturase): fads2, 116038812.
- Icosenoyl-CoA => (8Z,11Z)-Icosadienoyl-CoA. Icosenoyl-CoA + 2 Ferrocytochrome b5 + Oxygen + 2 H+ <=> (8Z,11Z)-Icosadienoyl-CoA + 2 Ferricytochrome b5 + 2 H2O (R12168, EC 1.14.19.3). Catalysed by acyl-CoA 6-desaturase (Delta-6 desaturase): fads2, 116038812.
- (11Z,14Z,17Z)-Icosatrienoyl-CoA => (8Z,11Z,14Z,17Z)-Icosatetraenoyl-CoA. (11Z,14Z,17Z)-Icosatrienoyl-CoA + 2 Ferrocytochrome b5 + Oxygen + 2 H+ <=> (8Z,11Z,14Z,17Z)-Icosatetraenoyl-CoA + 2 Ferricytochrome b5 + 2 H2O (R12170, EC 1.14.19.3). Catalysed by acyl-CoA 6-desaturase (Delta-6 desaturase): fads2, 116038812.
- (5Z,8Z,11Z,14Z,17Z)-Icosapentaenoyl-CoA => (5Z,8Z,11Z,14Z,17Z)-Icosapentaenoic acid. (5Z,8Z,11Z,14Z,17Z)-Icosapentaenoyl-CoA + H2O <=> CoA + (5Z,8Z,11Z,14Z,17Z)-Icosapentaenoic acid (R08179, EC 3.1.2.2). Catalysed by acyl-coenzyme A thioesterase 1/2/4: 116059986, 116048852, 116036280, 116036283.
- (11Z,14Z)-Icosadienoyl-CoA => 8,11,14-Eicosatrienoyl-CoA. (11Z,14Z)-Icosadienoyl-CoA + 2 Ferrocytochrome b5 + Oxygen + 2 H+ <=> 8,11,14-Eicosatrienoyl-CoA + 2 Ferricytochrome b5 + 2 H2O (R12171, EC 1.14.19.3). Catalysed by acyl-CoA 6-desaturase (Delta-6 desaturase): fads2, 116038812.
- 8,11,14-Eicosatrienoyl-CoA => Dihomo-gamma-linolenate. 8,11,14-Eicosatrienoyl-CoA + H2O <=> CoA + Dihomo-gamma-linolenate (R08182, EC 3.1.2.2). Catalysed by acyl-coenzyme A thioesterase 1/2/4: 116059986, 116048852, 116036280, 116036283.
- Arachidonyl-CoA => Arachidonate. Arachidonyl-CoA + H2O <=> CoA + Arachidonate (R08183, EC 3.1.2.2). Catalysed by acyl-coenzyme A thioesterase 1/2/4: 116059986, 116048852, 116036280, 116036283.
- Palmitoyl-CoA => Sapienoyl-CoA. Palmitoyl-CoA + 2 Ferrocytochrome b5 + Oxygen + 2 H+ <=> Sapienoyl-CoA + 2 Ferricytochrome b5 + 2 H2O (R12172, EC 1.14.19.3). Catalysed by acyl-CoA 6-desaturase (Delta-6 desaturase): fads2, 116038812.
- Palmitoyl-CoA => Palmitoleoyl-CoA. Palmitoyl-CoA + 2 Ferrocytochrome b5 + Oxygen + 2 H+ <=> Palmitoleoyl-CoA + 2 Ferricytochrome b5 + 2 H2O (R12173, EC 1.14.19.1). Catalysed by stearoyl-CoA desaturase (Delta-9 desaturase): scd, scdb.

Other genes on the map:
- elovl1a (116046101): elongation of very long chain fatty acids protein 1a [K10247; EC 2.3.1.199]
- elovl1b (116063228): elongation of very long chain fatty acids protein 1b [K10247; EC 2.3.1.199]
- elovl8b (116063264): ELOVL fatty acid elongase 8b isoform X1 [K10249; EC 2.3.1.199]
- 116063265: elongation of very long chain fatty acids protein 4 [K10249; EC 2.3.1.199]
- elovl4b (116066039): elongation of very long chain fatty acids protein 4b [K10249; EC 2.3.1.199]
- elovl4a (116035308): elongation of very long chain fatty acids protein 4a [K10249; EC 2.3.1.199]
- elovl5 (116052826): elongation of very long chain fatty acids protein 5 isoform X1 [K10244; EC 2.3.1.199]
- elovl7a (116056762): elongation of very long chain fatty acids protein 7a [K10250; EC 2.3.1.199]
- 116066678: bile acid-CoA:amino acid N-acyltransferase-like [K00659; EC 2.3.1.65, 3.1.2.27, 3.1.2.2]

Compounds on the reference map, across all species:
Palmitoyl-CoA; Arachidonate; Hexadecanoic acid; Stearoyl-CoA; Oleoyl-CoA; (9Z)-Octadecenoic acid; Oleoyl-[acyl-carrier protein]; Octadecanoic acid; Linoleate; Eicosanoyl-CoA; Linoleoyl-CoA; Arachidonyl-CoA; gamma-Linolenoyl-CoA; Dihomo-gamma-linolenate; 8,11,14-Eicosatrienoyl-CoA; Octadecanoyl-[acyl-carrier protein]; Hexadecanoyl-[acp]; Icosanoic acid; (6Z,9Z,12Z)-Octadecatrienoic acid; (9Z,12Z,15Z)-Octadecatrienoic acid; (5Z,8Z,11Z,14Z,17Z)-Icosapentaenoic acid; (4Z,7Z,10Z,13Z,16Z,19Z)-Docosahexaenoic acid; Docosanoic acid; Erucic acid; Tetracosanoic acid; (15Z)-Tetracosenoic acid; Linoleoyl-[acyl-carrier protein]; alpha-Linolenoyl-ACP; (9Z,12Z,15Z)-Octadecatrienoyl-CoA; (6Z,9Z,12Z,15Z)-Octadecatetraenoyl-CoA; (8Z,11Z,14Z,17Z)-Icosatetraenoyl-CoA; (5Z,8Z,11Z,14Z,17Z)-Icosapentaenoyl-CoA; (7Z,10Z,13Z,16Z,19Z)-Docosapentaenoyl-CoA; (9Z,12Z,15Z,18Z,21Z)-Tetracosapentaenoyl-CoA; (6Z,9Z,12Z,15Z,18Z,21Z)-Tetracosahexaenoyl-CoA; (4Z,7Z,10Z,13Z,16Z,19Z)-Docosahexaenoyl-CoA; (7Z,10Z,13Z,16Z)-Docosatetraenoyl-CoA; (9Z,12Z,15Z,18Z)-Tetracosatetraenoyl-CoA; (6Z,9Z,12Z,15Z,18Z)-Tetracosapentaenoyl-CoA; (4Z,7Z,10Z,13Z,16Z)-Docosapentaenoyl-CoA; (11Z,14Z,17Z)-Icosatrienoyl-CoA; (11Z,14Z)-Icosadienoyl-CoA; (7Z,10Z,13Z,16Z,19Z)-Docosapentaenoic acid; Icosatrienoic acid; Icosadienoic acid; Icosenoic acid; Adrenic acid; Docosanoyl-CoA; Tetracosanoyl-CoA; Icosenoyl-CoA; Docosenoyl-CoA; Tetracosenoyl-CoA; (13Z,16Z)-Docosadienoic acid; (13Z,16Z)-Docosadienoyl-CoA; Ximenoyl-CoA; Palmitoleoyl-CoA; Cerotoyl-CoA; Montanoyl-CoA; (6Z,9Z)-Octadecadienoyl-CoA; (8Z,11Z)-Icosadienoyl-CoA; (5Z,8Z,11Z)-Icosatrienoyl-CoA; (7Z,10Z,13Z)-Docosatrienoyl-CoA; Sapienoyl-CoA; cis-Vaccenoyl-CoA; Paullinoyl-CoA; (11Z,14Z,17Z,20Z,23Z)-Hexacosapentaenoyl-CoA; (13Z,16Z,19Z,22Z,25Z)-Octacosapentaenoyl-CoA; (8Z,11Z,14Z,17Z,20Z,23Z)-Hexacosahexaenoyl-CoA; (10Z,13Z,16Z,19Z,22Z,25Z)-Octacosahexaenoyl-CoA; (11Z,14Z,17Z,20Z)-Hexacosatetraenoyl-CoA; (13Z,16Z,19Z,22Z)-Octacosatetraenoyl-CoA; (8Z,11Z,14Z,17Z,20Z)-Hexacosapentaenoyl-CoA; (10Z,13Z,16Z,19Z,22Z)-Octacosapentaenoyl-CoA; (6Z,9Z)-Hexadecadienoyl-CoA

Modules complete in this genome:
- Fatty acid elongation in endoplasmic reticulum (M00415)
- beta-Oxidation, peroxisome, VLCFA (M00861)
